One subsystem of EMBL GEMs Bacillus psychrosaccharolyticus ATCC 23296, a genome-scale metabolic model of Bacillus psychrosaccharolyticus ATCC 23296: 4 reactions and 4 genes.
The model file names no subsystems; reactions are grouped by the subsystem or pathway that their identifiers have in BiGG, VMH, KEGG or MetaCyc, so a group may be only a fragment of its pathway.

- ATP + Coenzyme A + Hexadecanoate (n-C16:0) => AMP + Palmitoyl-CoA (n-C16:0CoA) + Diphosphate in the cytosol. Fatty acid  CoA ligase  hexadecanoate (EC 6.2.1.3), encoded by WP_040372980.1 or WP_040373077.1 or WP_040374583.1 or WP_040375272.1.
- ATP + Coenzyme A + Hexadecenoate (n-C16:1) => AMP + Hexadecenoyl-CoA (n-C16:1CoA) + Diphosphate in the cytosol. Fatty acid  CoA ligase  hexadecenoate, encoded by WP_040372980.1 or WP_040373077.1 or WP_040374583.1.
- ATP + Coenzyme A + Octadecanoate (n-C18:0) => AMP + Diphosphate + Stearoyl-CoA (n-C18:0CoA) in the cytosol. Fatty acid  CoA ligase  octadecanoate (EC 6.2.1.3), encoded by WP_040375272.1.
- ATP + Coenzyme A + Octadecenoate (n-C18:1) => AMP + Octadecenoyl-CoA (n-C18:1CoA) + Diphosphate in the cytosol. Fatty acid  CoA ligase  octadecenoate, encoded by WP_040372980.1 or WP_040373077.1 or WP_040374583.1.

Genes: WP_040372980.1, WP_040373077.1, WP_040374583.1, WP_040375272.1

Subsystem: Fatty acid activation